Fatty acid activation in Paenisporosarcina quisquiliarum SK 55
Subsystem of EMBL GEMs Paenisporosarcina quisquiliarum SK 55, a genome-scale metabolic model of Paenisporosarcina quisquiliarum SK 55. It holds 3 reactions and 3 genes.
The model file names no subsystems; reactions are grouped by the subsystem or pathway that their identifiers have in BiGG, VMH, KEGG or MetaCyc, so a group may be only a fragment of its pathway.

1. Fatty acid  CoA ligase  hexadecanoate, EC 6.2.1.3
   ATP + CoA + Hexadecanoate (n-C16:0) => AMP + Palmitoyl-CoA (n-C16:0CoA) + Diphosphate  (cytosol)
   Genes: WP_090564137.1 or WP_090566556.1 or WP_090566620.1

2. Fatty acid  CoA ligase  hexadecenoate
   ATP + CoA + Hexadecenoate (n-C16:1) => AMP + Hexadecenoyl-CoA (n-C16:1CoA) + Diphosphate  (cytosol)
   Genes: WP_090564137.1 or WP_090566556.1 or WP_090566620.1

3. Fatty acid  CoA ligase  octadecenoate
   ATP + CoA + Octadecenoate (n-C18:1) => AMP + Octadecenoyl-CoA (n-C18:1CoA) + Diphosphate  (cytosol)
   Genes: WP_090564137.1 or WP_090566556.1 or WP_090566620.1

Genes: WP_090564137.1, WP_090566556.1, WP_090566620.1